Disease: dihydropyrimidine dehydrogenase deficiency
Species: Mus musculus
Database: Rat Genome Database disease ontology annotations
Description: A purine-pyrimidine metabolic disorder that is an autosomal recessive metabolic disorder in which there is absent or significantly decreased activity of dihydropyrimidine dehydrogenase, an enzyme involved in the metabolism of uracil and thymine.
Identifier: DOID:14218
Synonyms: dihydropyrimidine dehydrogenase deficiencies; dihydropyrimidinuria; Dihydropyrimidinurias; dihydrouracil dehydrogenase deficiency; DPD Deficiencies; DPD Deficiency
Parent terms: is a purine-pyrimidine metabolic disorder
Child terms with annotated genes: 5 Alpha Fluorouracil Toxicity (1)
Evidence codes: ISO sequence orthology

Genes annotated directly (2):
- Dpyd (dihydropyrimidine dehydrogenase): ISO from OMIM; ISO from ClinVar PMID:10071185; ISO from CTD PMID:16151913
- Dpys (dihydropyrimidinase): ISO from ClinVar PMID:18075467

Further genes annotated to more specific terms (1):
Xrcc1
